A KEGG organism pathway
Organism: Bartonella kosoy (Prokaryotes > Bacteria > Alphaproteobacteria > Bartonella)
Derived from the reference map by orthology, which does not show that the pathway is active here.

## Reaction sequence 1
Step 1: Phosphoenolpyruvate + D-Erythrose 4-phosphate => 2-Dehydro-3-deoxy-D-arabino-heptonate 7-phosphate. Phosphoenolpyruvate + D-Erythrose 4-phosphate + H2O <=> 2-Dehydro-3-deoxy-D-arabino-heptonate 7-phosphate + Orthophosphate (R01826, EC 2.5.1.54). Catalysed by 3-deoxy-7-phosphoheptulonate synthase: D1093_06150.
Step 2: 2-Dehydro-3-deoxy-D-arabino-heptonate 7-phosphate => 3-Dehydroquinate. 2-Dehydro-3-deoxy-D-arabino-heptonate 7-phosphate <=> 3-Dehydroquinate + Orthophosphate (R03083, EC 4.2.3.4). Catalysed by 3-dehydroquinate synthase: D1093_01195.
Step 3: 3-Dehydroquinate <=> 3-Dehydroshikimate. 3-Dehydroquinate <=> 3-Dehydroshikimate + H2O (R03084, EC 4.2.1.10). Catalysed by 3-dehydroquinate dehydratase II: aroQ (D1093_01920).
Step 4: 3-Dehydroshikimate <=> Shikimate. Shikimate + NADP+ <=> 3-Dehydroshikimate + NADPH + H+ (R02413, EC 1.1.1.25). Catalysed by shikimate dehydrogenase: D1093_01370.
Step 5: Shikimate => Shikimate 3-phosphate. ATP + Shikimate <=> ADP + Shikimate 3-phosphate (R02412, EC 2.7.1.71). Catalysed by shikimate kinase: D1093_01190.
Step 6: Shikimate 3-phosphate <=> 5-O-(1-Carboxyvinyl)-3-phosphoshikimate. Phosphoenolpyruvate + Shikimate 3-phosphate <=> Orthophosphate + 5-O-(1-Carboxyvinyl)-3-phosphoshikimate (R03460, EC 2.5.1.19). Catalysed by 3-phosphoshikimate 1-carboxyvinyltransferase: aroA (D1093_01720).
Step 7: 5-O-(1-Carboxyvinyl)-3-phosphoshikimate => Chorismate. 5-O-(1-Carboxyvinyl)-3-phosphoshikimate <=> Chorismate + Orthophosphate (R01714, EC 4.2.3.5). Catalysed by chorismate synthase: aroC (D1093_04845).

## Reaction sequence 2
Step 1: Chorismate <=> Prephenate (R01715, EC 5.4.99.5). Catalysed by chorismate mutase: D1093_01010.
Step 2: Prephenate => Phenylpyruvate. Prephenate <=> Phenylpyruvate + H2O + CO2 (R01373, EC 4.2.1.51). Catalysed by prephenate dehydratase: D1093_02510.
Step 3: Phenylpyruvate <=> L-Phenylalanine. L-Phenylalanine + 2-Oxoglutarate <=> Phenylpyruvate + L-Glutamate (R00694, EC 2.6.1.1). Catalysed by aspartate aminotransferase: D1093_05310.

## Further reactions
Prephenate <=> 3-(4-Hydroxyphenyl)pyruvate. Prephenate + NAD+ <=> 3-(4-Hydroxyphenyl)pyruvate + CO2 + NADH + H+ (R01728, EC 1.3.1.12). Catalysed by cyclohexadieny/prephenate dehydrogenase: D1093_01110.
3-(4-Hydroxyphenyl)pyruvate <=> L-Tyrosine. L-Tyrosine + 2-Oxoglutarate <=> 3-(4-Hydroxyphenyl)pyruvate + L-Glutamate (R00734, EC 2.6.1.1). Catalysed by aspartate aminotransferase: D1093_05310.
L-Arogenate => L-Tyrosine. L-Arogenate + NAD+ <=> L-Tyrosine + CO2 + NADH + H+ (R00732, EC 1.3.1.43). Catalysed by cyclohexadieny/prephenate dehydrogenase: D1093_01110.
L-Arogenate => L-Phenylalanine. L-Arogenate <=> L-Phenylalanine + H2O + CO2 (R00691, EC 4.2.1.51). Catalysed by prephenate dehydratase: D1093_02510.

Name of this pathway: Phenylalanine, tyrosine and tryptophan biosynthesis - Bartonella kosoy
KEGG pathway bky00400
Class: Metabolism > Amino acid metabolism

## Modules complete in this genome
Shikimate pathway, phosphoenolpyruvate + erythrose-4P => chorismate (M00022)
